One subsystem of Gut microbiome atlas model msp_0996, a genome-scale metabolic model of unclassified Clostridiales 4 (metagenomic species pangenome msp_0996): 13 reactions.
The model file names no subsystems; reactions are grouped by the subsystem or pathway that their identifiers have in BiGG, VMH, KEGG or MetaCyc, so a group may be only a fragment of its pathway.

1. ATP:D-ribose 5-phosphotransferase, EC 2.7.1.15
   ATP + D-Ribose -> ADP + ribose-5-phosphate  (cytosol)

2. ATP:D-ribose-5-phosphate pyrophosphotransferase, EC 2.7.6.1
   ATP + ribose-5-phosphate -> AMP + PRPP  (cytosol)

3. D-Ribose-5-phosphate ketol-isomerase, EC 5.3.1.6
   ribose-5-phosphate <-> D-Ribulose5-phosphate  (cytosol)

4. D-Ribose 1,5-phosphomutase, EC 5.4.2.2, 5.4.2.7
   Ribose 1-phosphate <-> ribose-5-phosphate  (cytosol)

5. beta-D-Glucose:NAD+ 1-oxoreductase, EC 1.1.1.47
   NAD + beta-D-Glucose <-> NADH + H+ + Gluconolactone  (cytosol)

6. beta-D-Glucose:NADP+ 1-oxoreductase, EC 1.1.1.47
   NADP + beta-D-Glucose <-> NADPH + H+ + Gluconolactone  (cytosol)

7. ATP:2-dehydro-3-deoxy-D-gluconate 6-phosphotransferase, EC 2.7.1.45
   ATP + 2-keto-3-deoxygluconate -> ADP + 2-Keto-3-deoxy-6-phosphogluconate  (cytosol)

8. 2-dehydro-3-deoxy-D-gluconate-6-phosphate, EC 4.1.2.14
   2-Keto-3-deoxy-6-phosphogluconate <-> Pyruvate + Glyceraldehyde3-phosphate  (cytosol)

9. 2-Deoxy-D-ribose-5-phosphate acetaldehyde-lyase, EC 4.1.2.4
   deoxyribose-5-phosphate <-> Acetaldehyde + Glyceraldehyde3-phosphate  (cytosol)

10. Sedoheptulose-7-phosphate:D-glyceraldehyde-3-phosphate, EC 2.2.1.1
   Glyceraldehyde3-phosphate + Sedoheptulose7-phosphate -> ribose-5-phosphate + D-Xylulose5-phosphate  (cytosol)

11. 6-Phospho-D-glucono-1,5-lactone lactonohydrolase, EC 3.1.1.31
   H2O + 6-phospho-D-glucono-1-5-lactone -> H+ + 6-Phospho-D-gluconate  (cytosol)

12. 2-Deoxy-D-ribose 1-phosphate 1,5-phosphomutase, EC 5.4.2.7
   deoxyribose-1-phosphate <-> deoxyribose-5-phosphate  (cytosol)

13. Deoxyribokinase, EC 2.7.1.15
   ADP + deoxyribose-5-phosphate <-> ATP + Thyminose  (cytosol)

Subsystem: Pentose phosphate pathway